A KEGG organism pathway
Organism: Yinghuangia sp. ASG 101 (Prokaryotes > Bacteria > Actinomycetota > Yinghuangia)
Genes are placed on KEGG's reference pathway by orthology. The organism may not use every step.

[Reaction sequence 1]
(1) Propanoyl-CoA => (S)-Methylmalonyl-CoA. ATP + Propanoyl-CoA + HCO3- <=> ADP + Orthophosphate + (S)-Methylmalonyl-CoA (R01859, EC 6.4.1.3). Catalysed by acetyl-CoA/propionyl-CoA/long-chain acyl-CoA carboxylase, biotin carboxylase, biotin carboxyl carrier protein: LO772_13130; acetyl-CoA/propionyl-CoA carboxylase carboxyl transferase subunit: LO772_11140; propionyl-CoA/long-chain acyl-CoA carboxylase carboxyl transferase subunit: LO772_13095.
(2) (S)-Methylmalonyl-CoA => (R)-Methylmalonyl-CoA. (R)-Methylmalonyl-CoA <=> (S)-Methylmalonyl-CoA (R02765, EC 5.1.99.1). Catalysed by methylmalonyl-CoA/ethylmalonyl-CoA epimerase: mce (LO772_11885).
(3) (R)-Methylmalonyl-CoA <=> Succinyl-CoA (R00833, EC 5.4.99.2). Catalysed by methylmalonyl-CoA mutase: scpA (LO772_13305), LO772_13310.

[Reaction sequence 2 (genes listed for only part of it)]
(1) Acetyl-CoA + Oxaloacetate <=> Citrate. Citrate + CoA <=> Acetyl-CoA + H2O + Oxaloacetate (R00351, EC 2.3.3.1, 2.3.3.5). Catalysed by citrate synthase: LO772_15160, LO772_25965; 2-methylcitrate synthase: LO772_33915.
(2) Citrate <=> cis-Aconitate. Citrate <=> cis-Aconitate + H2O (R01325, EC 4.2.1.3). Catalysed by aconitate hydratase A / 2-methylisocitrate dehydratase: acnA (LO772_09510), LO772_32340.
(3) cis-Aconitate <=> Isocitrate. Isocitrate <=> cis-Aconitate + H2O (R01900, EC 4.2.1.3). Catalysed by aconitate hydratase A / 2-methylisocitrate dehydratase: acnA, LO772_32340.
(4) Isocitrate => Glyoxylate. Reaction R00479. No gene is listed for this step.
(5) Acetyl-CoA + Glyoxylate => (S)-Malate. Reaction R00472 or R00473 then R10612. No gene is listed for this step.
(6) (S)-Malate <=> Oxaloacetate. (S)-Malate + NAD+ <=> Oxaloacetate + NADH + H+ (R00342, EC 1.1.1.37). Catalysed by malate dehydrogenase: LO772_13610.

[Further reactions]
- Acetyl-CoA => Acetoacetyl-CoA. 2 Acetyl-CoA <=> CoA + Acetoacetyl-CoA (R00238, EC 2.3.1.9). Catalysed by acetyl-CoA C-acetyltransferase: LO772_02215, LO772_06225, LO772_11880, LO772_12395, LO772_18495, LO772_20420, LO772_20670, LO772_27835, LO772_31195, LO772_31220, LO772_31330, LO772_32310, LO772_33385, LO772_35110.
- (2S)-Ethylmalonyl-CoA <=> (2R)-Ethylmalonyl-CoA (R09979, EC 5.1.99.1). Catalysed by methylmalonyl-CoA/ethylmalonyl-CoA epimerase: mce.
- (2R)-Ethylmalonyl-CoA <=> (2S)-Methylsuccinyl-CoA (R09292, EC 5.4.99.63). Catalysed by ethylmalonyl-CoA mutase: LO772_12030.
- Hydrogen peroxide => Oxygen. 2 Hydrogen peroxide <=> Oxygen + 2 H2O (R00009, EC 1.11.1.6). Catalysed by catalase: LO772_12730, LO772_15635.
- Glycine => L-Serine. 5,10-Methylenetetrahydrofolate + Glycine + H2O <=> Tetrahydrofolate + L-Serine (R00945, EC 2.1.2.1). Catalysed by glycine hydroxymethyltransferase: LO772_11745, LO772_12120.
- Glycine => Ammonia. Glycine + Tetrahydrofolate + NAD+ <=> 5,10-Methylenetetrahydrofolate + Ammonia + CO2 + NADH + H+ (R01221, EC 1.4.1.27). Catalysed by glycine cleavage system P protein (glycine dehydrogenase): gcvP (LO772_28755); dihydrolipoyl dehydrogenase: lpdA (LO772_24100), lpdA (LO772_28200); glycine cleavage system T protein (aminomethyltransferase): gcvT (LO772_11735); glycine cleavage system H protein: gcvH (LO772_02895), gcvH (LO772_11740), gcvH (LO772_28700).
- L-Glutamate => L-threo-3-Methylaspartate. L-threo-3-Methylaspartate <=> L-Glutamate (R00262, EC 5.4.99.1). Catalysed by methylaspartate mutase sigma subunit: LO772_27850; methylaspartate mutase epsilon subunit: LO772_27855.
- 2-Oxoglutarate + Glyoxylate => 2-Hydroxy-3-oxoadipate. 2-Hydroxy-3-oxoadipate + CO2 <=> 2-Oxoglutarate + Glyoxylate (R00474, EC 2.2.1.5). Catalysed by multifunctional 2-oxoglutarate metabolism enzyme: LO772_22200.
- L-Glutamate => L-Glutamine. ATP + L-Glutamate + Ammonia <=> ADP + Orthophosphate + L-Glutamine (R00253, EC 6.3.1.2). Catalysed by glutamine synthetase: LO772_23315, LO772_24015, glnA (LO772_24045), LO772_34895, LO772_35615.
- D-Glycerate <=> 2-Hydroxy-3-oxopropanoate. D-Glycerate + NAD+ <=> 2-Hydroxy-3-oxopropanoate + NADH + H+ (R01745, EC 1.1.1.60). Catalysed by 2-hydroxy-3-oxopropionate reductase: LO772_32230.
- D-Glycerate <=> 2-Hydroxy-3-oxopropanoate. D-Glycerate + NADP+ <=> 2-Hydroxy-3-oxopropanoate + NADPH + H+ (R01747, EC 1.1.1.60). Catalysed by 2-hydroxy-3-oxopropionate reductase: LO772_32230.
- D-Glycerate => 2-Phospho-D-glycerate. D-Glycerate + ATP <=> 2-Phospho-D-glycerate + ADP (R08572, EC 2.7.1.165). Catalysed by glycerate 2-kinase: LO772_30970, LO772_32245.
- Acetate => Acetyl-CoA. ATP + Acetate + CoA <=> AMP + Diphosphate + Acetyl-CoA (R00235, EC 6.2.1.1). Catalysed by acetyl-CoA synthetase: acs (LO772_19220).
- 4-Hydroxy-2-oxoglutarate <=> Pyruvate + Glyoxylate (R00470, EC 4.1.3.42). Catalysed by 2-dehydro-3-deoxyphosphogluconate aldolase / (4S)-4-hydroxy-2-oxoglutarate aldolase: eda (LO772_17275), LO772_20065.
- N-Formylderivatives => Formate. 10-Formyltetrahydrofolate + H2O <=> Formate + Tetrahydrofolate (R00944, EC 3.5.1.10). Catalysed by formyltetrahydrofolate deformylase: purU (LO772_15020).

The pathway described above: Glyoxylate and dicarboxylate metabolism - Yinghuangia sp. ASG 101
KEGG pathway yia00630
Class: Metabolism > Carbohydrate metabolism

[Modules complete in this genome]
- Propanoyl-CoA metabolism, propanoyl-CoA => succinyl-CoA (M00741)
- Glycine cleavage system (M00621)
